Organism: Clavibacter zhangzhiyongii. Proteins placed by automatic annotation (unreviewed entries).

Sub-pathway: L-valine from pyruvate
Step 1 of 4: acetolactate synthase (EC 2.2.1.6). Genes: ilvN (H9X71_05105, A0A7L7Z4L3), H9X71_05100 (A0A7L7Z4U8)
  2 pyruvate + H(+) = (2S)-2-acetolactate + CO2 [RHEA:25249]
Step 2 of 4: ketol-acid reductoisomerase (NADP(+)) (EC 1.1.1.86); ketol-acid reductoisomerase [NAD(P)(+)] (EC 1.1.1.383). Genes: ilvC (H9X71_05110, A0A7L7Z4W3)
  (2R)-2,3-dihydroxy-3-methylbutanoate + NADP(+) = (2S)-2-acetolactate + NADPH + H(+) [RHEA:22068]
  (2R,3R)-2,3-dihydroxy-3-methylpentanoate + NADP(+) = (S)-2-ethyl-2-hydroxy-3-oxobutanoate + NADPH + H(+) [RHEA:13493]
Step 3 of 4: dihydroxy-acid dehydratase (EC 4.2.1.9). Genes: ilvD (H9X71_05095, A0A7L7Z4V5)
  (2R)-2,3-dihydroxy-3-methylbutanoate = 3-methyl-2-oxobutanoate + H2O [RHEA:24809]
  (2R,3R)-2,3-dihydroxy-3-methylpentanoate = (S)-3-methyl-2-oxopentanoate + H2O [RHEA:27694]
Step 4 of 4: branched-chain-amino-acid transaminase (EC 2.6.1.42). Genes: H9X71_05155 (A0A7L7Z4M3)
  L-isoleucine + 2-oxoglutarate = (S)-3-methyl-2-oxopentanoate + L-glutamate [RHEA:24801]
  L-valine + 2-oxoglutarate = 3-methyl-2-oxobutanoate + L-glutamate [RHEA:24813]
  L-leucine + 2-oxoglutarate = 4-methyl-2-oxopentanoate + L-glutamate [RHEA:18321]

Pathway: L-valine biosynthesis (amino-acid biosynthesis) in Clavibacter zhangzhiyongii.
